spermidine biosynthesis I

Organism: Cajanus Cajan
Source: PigeonpeaCyc enzyme list, placed on PMN pathways by enzyme name (computationally predicted pathway/genome database)

Reactions in order:
1. S-adenosyl-L-methionine + H+ => S-adenosyl 3-(methylsulfanyl)propylamine + CO2 (EC 4.1.1.50; SAMDECARB-RXN)
   enzyme: S-adenosylmethionine decarboxylase, encoded by CAJAN_20135.1, CAJAN_20137.1, CAJAN_40979.1, CAJAN_05261.1, CAJAN_04343.1
2. putrescine + S-adenosyl 3-(methylsulfanyl)propylamine => H+ + spermidine + S-methyl-5'-thioadenosine (EC 2.5.1.16; SPERMIDINESYN-RXN)
   enzyme: spermidine synthase, encoded by CAJAN_34731.1, CAJAN_12087.1, CAJAN_01056.1, CAJAN_02467.1

Genes (9): CAJAN_20135.1, CAJAN_20137.1, CAJAN_40979.1, CAJAN_05261.1, CAJAN_04343.1, CAJAN_34731.1, CAJAN_12087.1, CAJAN_01056.1, CAJAN_02467.1

Identifier: BSUBPOLYAMSYN-PWY
Synonyms: arginine degradation to spermidine; spermidine biosynthesis
Pathway class: Spermidine Biosynthesis
Part of: L-methionine salvage cycle I (bacteria and plants); superpathway of polyamine biosynthesis II; superpathway of polyamine biosynthesis
Linked pathways: putrescine -> putrescine biosynthesis I -> putrescine biosynthesis III; S-adenosyl-L-methionine -> S-adenosyl-L-methionine biosynthesis
Evidence in the reference record: experimental

Summary (from the reference record of this pathway):
General Information: The polyamines (the most common of which are putrescine, spermidine and spermine) are a group of positively charged organic polycations that are involved in many biological processes, including binding to nucleic acids, stabilizing membranes, and stimulating several enzymes. In plants, polyamines have been involved in senescence and morphogenesis [PMID 11537482]. Their specific molecular functions in vivo are however not yet fully understood. putrescine and spermidine are found in all life forms, and spermine is found mostly in eukaryotes. spermidine is formed by the addition of a propylamine moiety to putrescine, catalyzed by an aminopropyltransferase termed spermidine synthase. The propylamine group is transferred from S-adenosyl 3-(methylthio)propylamine, which is produced by the action of the pyruvoyl-containing enzyme adenosylmethionine decarboxylase. The other product of the aminopropyltransferase reaction is S-methyl-5'-thioadenosine (MTA), which is recycled back to L-methionine.
